Organism: Sporothrix brasiliensis 5110. Proteins placed by automatic annotation (unreviewed entries).

Sub-pathway: alpha-D-mannose 1-phosphate from D-fructose 6-phosphate
Step 1 of 2: mannose-6-phosphate isomerase (EC 5.3.1.8). Genes: SPBR_01712 (A0A0C2IWS4)
  D-mannose 6-phosphate = D-fructose 6-phosphate [RHEA:12356]
Step 2 of 2: phosphomannomutase (EC 5.4.2.8). Genes: SPBR_05218 (A0A0C2IL11)
  alpha-D-mannose 1-phosphate = D-mannose 6-phosphate [RHEA:11140]

Sub-pathway: GDP-alpha-D-mannose from alpha-D-mannose 1-phosphate (GTP route)
Step 1 of 1: mannose-1-phosphate guanylyltransferase (EC 2.7.7.13). Genes: SPBR_04938 (A0A0C2F879)
  alpha-D-mannose 1-phosphate + GTP + H(+) = GDP-alpha-D-mannose + diphosphate [RHEA:15229]

Pathway: GDP-alpha-D-mannose biosynthesis (nucleotide-sugar biosynthesis) in Sporothrix brasiliensis 5110.
